AGORA2 Parabacteroides johnsonii CL02T12C29, a genome-scale metabolic model of Parabacteroides johnsonii CL02T12C29: subsystems with one or two reactions
Reactions are grouped by the subsystem they have in other AGORA2 strains.

Zeatin biosynthesis
1. 2-Isopentenyl-diphosphate:ATP delta2-isopentenyltransferase (2IPDPIPT)
   ATP + Dimethylallyl diphosphate + H+ <=> Isopentenyladenosine-5-triphosphate + Diphosphate  (cytoplasm)
   Genes: WP_036607869.1 or HMPREF1077_RS09545
2. 2-Isopentenyl-diphosphate:ADP delta2-isopentenyltransferase (IPDPIPT)
   ADP + Dimethylallyl diphosphate + H+ <=> Isopnetenyladenosine-5-diphosphate + Diphosphate  (cytoplasm)
   Genes: WP_036607869.1 or HMPREF1077_RS09545

Tropane, piperidine and pyridine alkaloid biosynthesis
1. 2-Aminoadipate 6-semialdehyde (AADSACYCL), EC 1.2.1.31, 1.4.1.18
   L-allysine => H2O + H+ + 1-piperideine-6-carboxylate  (cytoplasm)
   Genes: WP_008155538.1

Butanoate metabolism
1. acetoin dehydrogenase complex (ACTNDH), EC 2.3.1.190
   (R)-Acetoin + CoA + NAD+ <=> Acetaldehyde + Acetyl-CoA + H+ + NADH  (cytoplasm)
   Genes: HMPREF1077_RS13685 and HMPREF1077_RS13680 and HMPREF1077_RS13680 and HMPREF1077_RS13695

Phosphonate and phosphinate metabolism
1. 2 aminoethylphosphonate pyruvate transaminase (AEPPT), EC 2.6.1.37
   (2-Aminoethyl)phosphonate + Pyruvate => L-alanine + Phosphonoacetaldehyde  (cytoplasm)
   Genes: HMPREF1077_RS07485

Ether lipid metabolism
1. Acyl-CoA:1-O-alk-1-enyl-glycero-3-phosphocholine 2-O-acyltransferase (AGPCAT)
   Acyl coenzyme A + 1-Alkenylglycerophosphocholine <=> Choline plasmalogen + CoA + H+  (cytoplasm)
   Genes: WP_008145747.1

Stilbene, coumarine and lignin synthesis
1. Beta-D-Glucosyl-2-Coumarinate Glucohydrolase (BDG2HCGHD), EC 3.2.1.21
   cis-beta-D-Glucosyl-2-hydroxycinnamate + H2O => cis-2-coumarate + D-glucose + H+  (cytoplasm)
   Genes: WP_008157662.1 or HMPREF1077_RS14125 or HMPREF1077_RS09755 or HMPREF1077_RS07410 or HMPREF1077_RS01575 or HMPREF1077_RS01270

Atrazine degradation
1. biuret amidohydrolase (BUAMDH)
   Biuret + H2O <=> Allophanate + Ammonium  (cytoplasm)
   Genes: WP_008147309.1 or HMPREF1077_RS18015
2. Biuret amidohydrolase (BURTADH)
   Biuret + H2O + H+ <=> CO2 + Ammonium + Urea  (cytoplasm)
   Genes: WP_008147309.1 or HMPREF1077_RS18015

C5-branched dibasic acid metabolism
1. (3S)-citryl-CoA oxaloacetate-lyase (acetyl-CoA-forming) (CCOAOAAL)
   (3S)-Citryl-CoA <=> Acetyl-CoA + H+ + Oxaloacetate  (cytoplasm)
   Genes: WP_008154930.1 or HMPREF1077_RS12660

Toluene degradation
1. 4-Carboxymethyl-4-methylbut-2-en-1,4-olide methylmutase (CMMBMM)
   4-Methylmuconolactone <=> 3-Methylmuconolactone  (cytoplasm)
   Genes: WP_008146566.1

Vitamin C metabolism
1. 2, 3-Dioxo-L-Gulonate Decarboxylase (L-Lyxonate-Forming) (DOGULND1), EC 4.1.1.-
   (4R,5S)-4,5,6-trihydroxy-2,3-dioxohexanoate + H2O => CO2 + L-lyxonate  (cytoplasm)
   Genes: WP_008157496.1
2. 2, 3-Dioxo-L-Gulonate Decarboxylase (L-Xylonate-Forming) (DOGULND2), EC 4.1.1.-
   (4R,5S)-4,5,6-trihydroxy-2,3-dioxohexanoate + H2O => CO2 + L-xylonate  (cytoplasm)
   Genes: WP_008157496.1

Heparan sulfate degradation
1. B-galactosidase (Lactulose) (GALASE_LACTL)
   H2O + Lactulose => D-Fructose + D-Galactose  (cytoplasm)
   Genes: 999419.3.699_12.peg or 999419.3.939_12.peg or 999419.3.940_12.peg

tRNA Charging
1. Glutamyl-tRNA synthetase (GLUTRS), EC 6.1.1.17
   ATP + L-glutamate + tRNA (Glu) => AMP + L-Glutamyl-tRNA(Glu) + Diphosphate  (cytoplasm)
   Genes: HMPREF1077_RS12330

Nitrogen metabolism
1. NADH:hydroxylamine oxidoreductase (HAMNOR)
   H2O + NAD+ + Ammonium <=> 2 H+ + Hydroxylamine + NADH  (cytoplasm)
   Genes: HMPREF1077_RS12565 or WP_008151149.1

Glycosphingolipid metabolism
1. Beta-Galactosidase (HMR_0819), EC 3.2.1.23
   gibberellin A1(1-) + H2O => GA2 + D-Galactose  (cytoplasm)
   Genes: WP_008156198.1 or HMPREF1077_RS08740 or HMPREF1077_RS01635 or HMPREF1077_RS04680 or WP_036607391.1 or HMPREF1077_RS03475 or HMPREF1077_RS08095 or WP_008155235.1 or WP_008154342.1 or HMPREF1077_RS08455 or WP_008155147.1 or WP_008157272.1 or HMPREF1077_RS01115 or HMPREF1077_RS12725 or HMPREF1077_RS06015 or HMPREF1077_RS08620 or HMPREF1077_RS12785 or HMPREF1077_RS04080 or WP_008154973.1 or HMPREF1077_RS17340 or WP_008155487.1 or HMPREF1077_RS04675 or HMPREF1077_RS04975 or WP_008155242.1 or HMPREF1077_RS01065 or HMPREF1077_RS06540 or WP_008155620.1 or WP_008154207.1 or WP_008154846.1 or HMPREF1077_RS05010 or HMPREF1077_RS03570

Bile acid synthesis
1. Propanoyl Coenzyme A C-Acyltransferase cytosolic (HMR_1710c)
   3a,7a-Dihydroxy-5b-24-oxocholestanoyl-CoA + CoA => chenodeoxycholoyl coenzyme a + Propanoyl-CoA  (cytoplasm)
   Genes: HMPREF1077_RS06430 or WP_008155597.1 or HMPREF1077_RS05850

Taurine and hypotaurine metabolism
1. 3-Sulfoalanine Carboxy-Lyase (LCYSTCBOXL), EC 4.1.1.15, 4.1.1.29
   L-cysteate(1-) + H+ => CO2 + Taurine  (cytoplasm)
   Genes: WP_008150868.1

Histone phosphorylation
1. [Protein]-L-serine epimerase (LSERE)
   Protein serine <=> [Protein]-D-serine  (cytoplasm)
   Genes: WP_008154372.1 or HMPREF1077_RS01820
2. ATP:protein-L-histidine N(pi)-phosphotransferase (PHPT)
   ATP + Protein histidine => ADP + H+ + Protein N-pros-phosphohistidine  (cytoplasm)
   Genes: HMPREF1077_RS09560 or WP_008156505.1

Limonene and pinene degradation
1. cis-2-Methyl-5-isopropylhexa-2,5-dienal dehydrogenase (MIPHDDH)
   cis-2-Methyl-5-isopropylhexa-2,5-dienal + H2O + NAD+ <=> cis-2-Methyl-5-isopropylhexa-2,5-dienoic acid + 2 H+ + NADH  (cytoplasm)
   Genes: WP_008146330.1 or HMPREF1077_RS09200
2. trans-2-Methyl-5-isopropylhexa-2,5-dienal dehydrogenase (TMIPHDH)
   H2O + NAD+ + trans-2-Methyl-5-isopropylhexa-2,5-dienal <=> 2 H+ + NADH + trans-2-Methyl-5-isopropylhexa-2,5-dienoic acid  (cytoplasm)
   Genes: HMPREF1077_RS09200 or WP_008146330.1

Primary amine metabolism
1. N-Methyl-2-oxoglutaramate methylamidohydrolase (MOGMAH)
   H2O + N-Methyl-2-oxoglutaramate <=> 2-Oxoglutarate + methylammonium  (cytoplasm)
   Genes: WP_008157358.1

Chloroalkane and chloroalkene degradation
1. 3-oxopropanoate synthase (MSAS), EC 4.1.1.-
   Acetaldehyde + CO2 => H+ + 3-oxopropanoate  (cytoplasm)
   Genes: WP_008157496.1

O-glycan degradation
1. Sialidase, Cytosol (Neu2) (NEU23)
   GT1b + H2O => N-acetylneuraminate + GD1b  (cytoplasm)
   Genes: HMPREF1077_RS06035 or HMPREF1077_RS10230

Oxalate metabolism
1. Oxalate:CoA ligase (AMP-forming) (OXACOAL), EC 6.2.1.8
   ATP + CoA + H+ + oxalate(2-) <=> AMP + oxalyl-CoA + Diphosphate  (cytoplasm)
   Genes: HMPREF1077_RS06900

Aminophosphonate metabolism
1. phosphonoacetaldehyde hydrolase (PACTH), EC 3.11.1.1
   H2O + Phosphonoacetaldehyde => Acetaldehyde + phosphate  (cytoplasm)
   Genes: WP_008146960.1 or HMPREF1077_RS07490

Oxidative phosphorylation
1. Inorganic Diphosphatase (PPA), EC 3.6.1.1
   H2O + Diphosphate => H+ + 2 phosphate  (cytoplasm)
2. Inorganic Triphosphatase (PPA2), EC 3.6.1.25
   H2O + triphosphate(5-) => H+ + phosphate + Diphosphate  (cytoplasm)

Heme synthesis
1. protoporphyrin hydrolase (PPPH), EC 1.3.3.4
   3 O2 + 2 Protoporphyrinogen IX => 6 H2O + 2 Protoporphyrin  (cytoplasm)
   Genes: HMPREF1077_RS04030

Lipoate metabolism
1. RE1944 (RE1944C), EC 2.3.1.65
   ATP + Lipoate <=> lipoyl-AMP(1-) + Diphosphate  (cytoplasm)
   Genes: HMPREF1077_RS13690

Isoquinoline alkaloid biosynthesis
1. (R)-reticuline:NADP+ oxidoreductase (RTCLNOR)
   1,2-Dehydroreticulinium + NADPH <=> NADP+ + (R)-Reticuline  (cytoplasm)
   Genes: WP_008146574.1 or WP_008148650.1
2. S-Adenosyl-L-methionine:unsaturated-phospholipid methyltransferase (SALMMT)
   S-Adenosyl-L-methionine + Phospholipid olefinic fatty acid <=> S-Adenosyl-L-homocysteine + H+ + Phospholipid methylene fatty acid  (cytoplasm)
   Genes: HMPREF1077_RS03280

Carbon fixation in photosynthetic organisms
1. Sedoheptulose 1,7-bisphosphate 1-phosphohydrolase (S17BPH)
   H2O + Sedoheptulose 1,7-bisphosphate => phosphate + Sedoheptulose 7-phosphate  (cytoplasm)
   Genes: WP_008155652.1 or HMPREF1077_RS14455 or HMPREF1077_RS06640

D-Arginine and D-ornithine metabolism
1. D-threo-2,4-diaminopentanoate:NAD+ oxidoreductase (deaminating) (TDAPNTOR)
   2,4-Diaminopentanoate + H2O + NAD+ <=> 2-Amino-4-oxopentanoate + H+ + NADH + Ammonium  (cytoplasm)
   Genes: WP_008154282.1
2. D-threo-2,4-diaminopentanoate:NADP+ oxidoreductase(phosphorylating) (TDAPOR)
   2,4-Diaminopentanoate + H2O + NADP+ <=> 2-Amino-4-oxopentanoate + H+ + NADPH + Ammonium  (cytoplasm)
   Genes: WP_008154282.1

CoA catabolism
1. ATP:Pantothenate 4-Phosphotransferase (r0679), EC 2.7.1.33
   N-[(R)-pantothenoyl]-L-cysteinate + ATP <=> N-((R)-4-Phosphopantothenoyl)-L-cysteine + ADP + H+  (cytoplasm)
   Genes: WP_008157717.1